A KEGG organism pathway
Organism: Chryseobacterium cucumeris (Prokaryotes > Bacteria > Bacteroidota > Chryseobacterium)
Projected from a reference pathway through KEGG orthologs, so not all of it need apply to this organism.
Only part of this genome's gene assignments is listed here.

Reactions
- Taurine => 5-L-Glutamyl-taurine. (5-L-Glutamyl)-peptide + Taurine <=> Peptide + 5-L-Glutamyl-taurine (R01687, EC 2.3.2.2). Catalysed by gamma-glutamyltranspeptidase / glutathione hydrolase: ggt (JNG87_10650).

Name of this pathway: Taurine and hypotaurine metabolism - Chryseobacterium cucumeris
KEGG pathway ccuc00430
Class: Metabolism > Metabolism of other amino acids
